Organism: Pseudomonas brassicacearum. Proteins placed by automatic annotation (unreviewed entries).

Sub-pathway: pyridoxal 5'-phosphate from pyridoxal
Step 1 of 1: pyridoxal kinase (EC 2.7.1.35). Genes: pdxY (BK659_21695, A0A423H1V4), pdxY (BK660_09670, A0A423I8N2)
  pyridoxal + ATP = pyridoxal 5'-phosphate + ADP + H(+) [RHEA:10224]

Sub-pathway: pyridoxal 5'-phosphate from pyridoxine 5'-phosphate
Step 1 of 1: pyridoxal 5'-phosphate synthase (EC 1.4.3.5). Genes: pdxH (BK659_24835, A0A423GWP6), pdxH (BK660_13430, A0A423I3L9)
  pyridoxine 5'-phosphate + O2 = pyridoxal 5'-phosphate + H2O2 [RHEA:15149]
  pyridoxamine 5'-phosphate + O2 + H2O = pyridoxal 5'-phosphate + H2O2 + NH4(+) [RHEA:15817]

Pathway: pyridoxal 5'-phosphate salvage (cofactor metabolism) in Pseudomonas brassicacearum.
